Formaldehyde degradation in Pseudomonas syringae pv. syringae B728a

Class: One-carbon metabolism. Proteins placed by automatic annotation (unreviewed entries).

Sub-pathway: formate from formaldehyde (glutathione route)
Step 1 of 3: S-(hydroxymethyl)glutathione synthase (EC 4.4.1.22). Genes: gfa (Psyr_2957, Q4ZS81)
  S-(hydroxymethyl)glutathione = glutathione + formaldehyde [RHEA:22488]
